Regulon: PGSC0003DMG400026136 targets (part 1 of 2)
Species: Solanum tuberosum
Database: PlantRegMap
Method: promoter scan with the factor's binding motif, no further support

Genes with the motif in their promoter (1583):
PGSC0003DMG400021520 PGSC0003DMG400024711 PGSC0003DMG400038486 PGSC0003DMG400012129 PGSC0003DMG400012580 PGSC0003DMG400031106 PGSC0003DMG400022873 PGSC0003DMG402019086 PGSC0003DMG402030729 PGSC0003DMG400045109 PGSC0003DMG400038944 PGSC0003DMG400021329 PGSC0003DMG400034882 PGSC0003DMG400038739 PGSC0003DMG400044539 PGSC0003DMG402021989 PGSC0003DMG400020660 PGSC0003DMG400037810 PGSC0003DMG400022917 PGSC0003DMG400039133 PGSC0003DMG400024267 PGSC0003DMG400026284 PGSC0003DMG400040492 PGSC0003DMG400010893 PGSC0003DMG400016250
PGSC0003DMG400044895 PGSC0003DMG400009310 PGSC0003DMG400018094 PGSC0003DMG401012455 PGSC0003DMG400043682 PGSC0003DMG400043991 PGSC0003DMG400023568 PGSC0003DMG400039562 PGSC0003DMG400038189 PGSC0003DMG400021498 PGSC0003DMG400043950 PGSC0003DMG400037548 PGSC0003DMG400042985 PGSC0003DMG400008211 PGSC0003DMG400046215 PGSC0003DMG400035208 PGSC0003DMG400037826 PGSC0003DMG400043565 PGSC0003DMG400041015 PGSC0003DMG400046701 PGSC0003DMG400030052 PGSC0003DMG400040297 PGSC0003DMG400043036 PGSC0003DMG400005867 PGSC0003DMG400039297
PGSC0003DMG400004308 PGSC0003DMG400046925 PGSC0003DMG400036242 PGSC0003DMG400011231 PGSC0003DMG400008499 PGSC0003DMG400005333 PGSC0003DMG400019269 PGSC0003DMG400026567 PGSC0003DMG400047013 PGSC0003DMG400043110 PGSC0003DMG400007442 PGSC0003DMG400024482 PGSC0003DMG400040246 PGSC0003DMG401029813 PGSC0003DMG400036362 BSL2 PGSC0003DMG400021730 PGSC0003DMG400014251 PGSC0003DMG400026963 PGSC0003DMG400018820 PGSC0003DMG400022219 PGSC0003DMG400015739 PGSC0003DMG400024061 PGSC0003DMG400026916 PGSC0003DMG400020947
PGSC0003DMG400009350 PGSC0003DMG400019163 PGSC0003DMG400027400 PGSC0003DMG400034436 PGSC0003DMG400027733 PGSC0003DMG400037452 PGSC0003DMG400019521 PGSC0003DMG400044248 PGSC0003DMG400046587 PGSC0003DMG402009228 PGSC0003DMG400035437 PGSC0003DMG400045588 PGSC0003DMG400041423 PGSC0003DMG400036192 PGSC0003DMG400041356 PGSC0003DMG400047284 PGSC0003DMG400009746 PGSC0003DMG402028829 PGSC0003DMG400045794 PGSC0003DMG400041253 PGSC0003DMG400038233 PGSC0003DMG400035099 PGSC0003DMG400002015 PGSC0003DMG400007431 PGSC0003DMG400035642
PGSC0003DMG401025960 PGSC0003DMG400034509 PGSC0003DMG400028555 PGSC0003DMG400041602 PGSC0003DMG400023322 PGSC0003DMG400043613 PGSC0003DMG400042595 PGSC0003DMG401015209 PGSC0003DMG400043662 PGSC0003DMG400038503 PGSC0003DMG400045646 PGSC0003DMG400044436 PGSC0003DMG400013424 PGSC0003DMG400028643 PGSC0003DMG400021807 PGSC0003DMG400021140 PGSC0003DMG400042822 PGSC0003DMG400040835 PGSC0003DMG400020242 PGSC0003DMG400001863 PGSC0003DMG400039732 PGSC0003DMG400013468 PGSC0003DMG400040219 PGSC0003DMG402025863 PGSC0003DMG400024799
PGSC0003DMG400009081 PGSC0003DMG400002819 PGSC0003DMG400009927 PGSC0003DMG400045495 PGSC0003DMG400046678 PGSC0003DMG400005206 PGSC0003DMG400030530 PGSC0003DMG400022430 PGSC0003DMG400039665 PGSC0003DMG400003839 PGSC0003DMG400000749 PGSC0003DMG400022449 PGSC0003DMG402014864 PGSC0003DMG400000036 PGSC0003DMG400036441 PGSC0003DMG400032567 PGSC0003DMG400023875 PGSC0003DMG400035630 PGSC0003DMG400046613 PGSC0003DMG400001329 PGSC0003DMG400037201 PGSC0003DMG400038559 PGSC0003DMG400043720 PGSC0003DMG400012489 PGSC0003DMG400006747
PGSC0003DMG400019510 PGSC0003DMG400035827 PGSC0003DMG400020580 PGSC0003DMG400002320 PGSC0003DMG400009170 PGSC0003DMG400029308 PGSC0003DMG400038689 PGSC0003DMG400030824 PGSC0003DMG400036751 PGSC0003DMG401005859 PGSC0003DMG401000515 PGSC0003DMG400026401 PGSC0003DMG400040533 PGSC0003DMG400010363 PGSC0003DMG400021008 PGSC0003DMG400033581 PGSC0003DMG400019363 PGSC0003DMG400037513 PGSC0003DMG400024127 PGSC0003DMG400038097 PGSC0003DMG400023008 PGSC0003DMG400023639 PGSC0003DMG400028728 PGSC0003DMG400010742 PGSC0003DMG400017891
PGSC0003DMG400024475 PGSC0003DMG400022186 PGSC0003DMG400036621 PGSC0003DMG400022329 PGSC0003DMG400010606 PGSC0003DMG401013914 PGSC0003DMG400040082 PGSC0003DMG400002203 PGSC0003DMG400042900 PGSC0003DMG402014514 PGSC0003DMG400039345 PGSC0003DMG400039261 PGSC0003DMG400040917 PGSC0003DMG400004394 PGSC0003DMG400011868 PGSC0003DMG400010170 PGSC0003DMG400017562 PGSC0003DMG400023513 PGSC0003DMG400002227 PGSC0003DMG400019143 PGSC0003DMG400012809 PGSC0003DMG403013914 PGSC0003DMG400010900 PGSC0003DMG400043953 PGSC0003DMG400045651
PGSC0003DMG400041134 PGSC0003DMG400039217 PGSC0003DMG400019329 PGSC0003DMG400039954 PGSC0003DMG400017561 PGSC0003DMG400041841 PGSC0003DMG400046640 PGSC0003DMG400006509 PGSC0003DMG400044637 PGSC0003DMG400040438 PGSC0003DMG400005798 PGSC0003DMG401028532 PGSC0003DMG400046159 PGSC0003DMG400004994 PGSC0003DMG400040325 PGSC0003DMG400021801 PGSC0003DMG400044874 PGSC0003DMG400043194 PGSC0003DMG400001297 PGSC0003DMG401016407 PGSC0003DMG400000161 PGSC0003DMG400003094 PGSC0003DMG400047076 PGSC0003DMG400020488 PGSC0003DMG400002729
PGSC0003DMG400024811 PGSC0003DMG400029254 PGSC0003DMG400039770 PGSC0003DMG401000410 PGSC0003DMG400000150 PGSC0003DMG400026410 PGSC0003DMG400043750 PGSC0003DMG400042236 PGSC0003DMG400041130 PGSC0003DMG400030544 PGSC0003DMG400039234 PGSC0003DMG400044819 PGSC0003DMG400014666 PGSC0003DMG400009890 PGSC0003DMG400009947 PGSC0003DMG400012904 PGSC0003DMG400019582 PGSC0003DMG400001736 PGSC0003DMG400047054 PGSC0003DMG400043679 PGSC0003DMG400013893 PGSC0003DMG400002447 PGSC0003DMG400013655 PGSC0003DMG400015412 PGSC0003DMG400024220
PGSC0003DMG400041904 PGSC0003DMG400042224 PGSC0003DMG400023689 PGSC0003DMG400018194 PGSC0003DMG400004885 PGSC0003DMG400001097 PGSC0003DMG400028073 PGSC0003DMG400044985 PGSC0003DMG400030302 PGSC0003DMG400042637 PGSC0003DMG400038160 PGSC0003DMG400017442 PGSC0003DMG400005141 PGSC0003DMG400025215 PGSC0003DMG400044531 PGSC0003DMG400039613 PGSC0003DMG400006486 PGSC0003DMG400011519 PGSC0003DMG400004722 PGSC0003DMG400017954 PGSC0003DMG400021348 PGSC0003DMG400038379 PGSC0003DMG400040339 PGSC0003DMG400004621 PGSC0003DMG400046347
PGSC0003DMG400037037 PGSC0003DMG400032820 PGSC0003DMG400026162 PGSC0003DMG400009808 PGSC0003DMG400038806 PGSC0003DMG400036402 PGSC0003DMG400039615 PGSC0003DMG400025008 PGSC0003DMG400046218 PGSC0003DMG400026047 PGSC0003DMG400001464 PGSC0003DMG400013401 PGSC0003DMG400043047 PGSC0003DMG400036737 PGSC0003DMG400034745 PGSC0003DMG400000706 PGSC0003DMG400017979 PGSC0003DMG400037128 PGSC0003DMG403008678 PGSC0003DMG400015017 PGSC0003DMG400045054 PGSC0003DMG400018919 PGSC0003DMG400030435 PGSC0003DMG400042449 PGSC0003DMG400043542
PGSC0003DMG400044945 PGSC0003DMG400021259 PGSC0003DMG400043858 PGSC0003DMG400000085 PGSC0003DMG400045558 PGSC0003DMG400043792 PGSC0003DMG400043690 PGSC0003DMG400045852 PGSC0003DMG400025915 PGSC0003DMG400006109 PGSC0003DMG400041610 PGSC0003DMG400023317 PGSC0003DMG400013382 PGSC0003DMG400016712 PGSC0003DMG400046824 PGSC0003DMG400010037 PGSC0003DMG400025276 PGSC0003DMG402016272 PGSC0003DMG400045796 PGSC0003DMG400009055 PGSC0003DMG400036138 PGSC0003DMG400005967 PGSC0003DMG400018702 PGSC0003DMG400001765 PGSC0003DMG400040411
PGSC0003DMG400037536 PGSC0003DMG400011703 PGSC0003DMG400019087 PGSC0003DMG400039820 PGSC0003DMG400038349 IPKA PGSC0003DMG401028565 PGSC0003DMG400015328 PGSC0003DMG402027917 PGSC0003DMG400005020 PGSC0003DMG400027649 PGSC0003DMG402015043 PGSC0003DMG400026987 PGSC0003DMG400045165 PGSC0003DMG400020812 PGSC0003DMG401010693 PGSC0003DMG400012703 PGSC0003DMG400013838 PGSC0003DMG400038061 PGSC0003DMG400013863 PGSC0003DMG400021302 PGSC0003DMG400004929 PGSC0003DMG400013591 PGSC0003DMG400023487 PGSC0003DMG400034851
PGSC0003DMG400029727 PGSC0003DMG400002633 PGSC0003DMG400034886 PGSC0003DMG400024780 PGSC0003DMG400008580 PGSC0003DMG400008689 PGSC0003DMG400042128 PGSC0003DMG400038238 PGSC0003DMG400035061 PGSC0003DMG400016825 PGSC0003DMG400016008 PGSC0003DMG400000993 PGSC0003DMG403002701 PGSC0003DMG400044375 PGSC0003DMG400012282 PGSC0003DMG400043146 PGSC0003DMG400009099 PGSC0003DMG400045562 PGSC0003DMG400034322 PGSC0003DMG400011710 PGSC0003DMG400008123 PGSC0003DMG400038674 PGSC0003DMG400033152 PGSC0003DMG400002225 PGSC0003DMG400018428
PGSC0003DMG401025971 PGSC0003DMG400046489 PGSC0003DMG400031263 PGSC0003DMG400039175 PGSC0003DMG400019254 PGSC0003DMG400015112 PGSC0003DMG400022529 PGSC0003DMG400003740 PGSC0003DMG400009150 PGSC0003DMG400018990 PGSC0003DMG400042085 PGSC0003DMG400041357 PGSC0003DMG400025996 PGSC0003DMG400023160 PGSC0003DMG400016367 PGSC0003DMG400044575 PGSC0003DMG400004348 PGSC0003DMG400019580 PGSC0003DMG400023930 PGSC0003DMG400042177 PGSC0003DMG400027777 PGSC0003DMG400026016 PGSC0003DMG400034660 PGSC0003DMG400016116 PGSC0003DMG400034940
PGSC0003DMG400011867 PGSC0003DMG400041175 PGSC0003DMG400023725 PGSC0003DMG400037438 PGSC0003DMG400018418 PGSC0003DMG400036148 PGSC0003DMG400038772 PGSC0003DMG400010345 PGSC0003DMG400016868 PGSC0003DMG400001119 PGSC0003DMG400017563 PGSC0003DMG400033639 PGSC0003DMG400046015 PGSC0003DMG400027130 PGSC0003DMG400038583 PGSC0003DMG400039277 PGSC0003DMG400016379 PGSC0003DMG400012722 PGSC0003DMG400013776 PGSC0003DMG400004243 PGSC0003DMG400021542 PGSC0003DMG400042533 PGSC0003DMG400007742 PGSC0003DMG400047184 PGSC0003DMG400014770
PGSC0003DMG400017604 PGSC0003DMG400038648 PGSC0003DMG400009231 PGSC0003DMG400011649 PGSC0003DMG400038474 PGSC0003DMG400042867 PGSC0003DMG401019226 PGSC0003DMG400042069 PGSC0003DMG401018896 PGSC0003DMG400028064 PGSC0003DMG400006384 PGSC0003DMG400000409 PGSC0003DMG400000398 PGSC0003DMG400038460 PGSC0003DMG400001688 PGSC0003DMG400011546 PGSC0003DMG400042623 PGSC0003DMG400008712 PGSC0003DMG400029106 PGSC0003DMG400044198 PGSC0003DMG400009544 PGSC0003DMG400037026 PGSC0003DMG400042579 PGSC0003DMG400046679 PGSC0003DMG400040650
PGSC0003DMG400042925 PGSC0003DMG400026701 PGSC0003DMG400028038 PGSC0003DMG400038116 PGSC0003DMG400020864 PGSC0003DMG400038477 PGSC0003DMG400005893 PGSC0003DMG402000111 PGSC0003DMG400021211 PGSC0003DMG400012225 PGSC0003DMG400014365 PGSC0003DMG400002084 PGSC0003DMG400013357 PGSC0003DMG400012349 PGSC0003DMG400008142 PGSC0003DMG400015381 PGSC0003DMG400034867 PGSC0003DMG400001802 PGSC0003DMG400001971 PGSC0003DMG400021378 PGSC0003DMG400040902 PGSC0003DMG400016306 PGSC0003DMG400037062 PGSC0003DMG400035255 PGSC0003DMG400011143
PGSC0003DMG400037590 PGSC0003DMG400000803 PGSC0003DMG400041786 PGSC0003DMG400039107 PGSC0003DMG400046966 PGSC0003DMG400045366 PGSC0003DMG400021279 PGSC0003DMG400046951 PGSC0003DMG400047185 WIN2 PGSC0003DMG400036836 PGSC0003DMG400040511 PGSC0003DMG400037282 PGSC0003DMG400013404 PGSC0003DMG400007365 PGSC0003DMG400030551 PGSC0003DMG400037488 PGSC0003DMG400035069 PGSC0003DMG400042303 PGSC0003DMG400033900 PGSC0003DMG400014236 PGSC0003DMG400031244 PGSC0003DMG400027806 PGSC0003DMG400009537 PGSC0003DMG400021002
PGSC0003DMG401023336 PGSC0003DMG400010728 PGSC0003DMG400005324 PGSC0003DMG400034858 PGSC0003DMG400047113 PGSC0003DMG400001213 PGSC0003DMG400002253 PGSC0003DMG400035960 PGSC0003DMG400046740 PGSC0003DMG400026081 PGSC0003DMG400017643 PGSC0003DMG400046149 PGSC0003DMG400004081 PGSC0003DMG400003284 PGSC0003DMG400018977 PGSC0003DMG400004819 PGSC0003DMG400039137 PGSC0003DMG400007645 PGSC0003DMG400016673 PGSC0003DMG400040040 PGSC0003DMG401026390 PGSC0003DMG400011194 PGSC0003DMG400014907 PGSC0003DMG400038374 PGSC0003DMG400001361
PGSC0003DMG400022243 PGSC0003DMG400035977 PGSC0003DMG400007574 PGSC0003DMG400021255 PGSC0003DMG401022625 PGSC0003DMG400021099 PGSC0003DMG400042869 PGSC0003DMG400040211 PGSC0003DMG400018534 PGSC0003DMG400021187 PGSC0003DMG400046158 PGSC0003DMG400038891 PGSC0003DMG400020304 PGSC0003DMG400041020 PGSC0003DMG400028511 PGSC0003DMG400007890 PGSC0003DMG400003962 PGSC0003DMG400022467 PGSC0003DMG400035359 PGSC0003DMG400046072 PGSC0003DMG400017252 PGSC0003DMG400007196 PGSC0003DMG400016165 PGSC0003DMG400004209 PGSC0003DMG400019281
PGSC0003DMG400037005 PGSC0003DMG400035873 PGSC0003DMG400003868 PGSC0003DMG400015735 PGSC0003DMG400020009 PGSC0003DMG400029879 PGSC0003DMG402008996 PGSC0003DMG400008060 PGSC0003DMG400040145 PGSC0003DMG400026163 PGSC0003DMG400015556 PGSC0003DMG400002375 PGSC0003DMG400016666 PGSC0003DMG400004699 PGSC0003DMG400046428 PGSC0003DMG400035599 PGSC0003DMG400012174 PGSC0003DMG400028736 PGSC0003DMG400036387 PGSC0003DMG402027685 PGSC0003DMG400037543 PGSC0003DMG400006190 PGSC0003DMG400037932 PGSC0003DMG400029437 PGSC0003DMG400042613
PGSC0003DMG400039279 PGSC0003DMG400017259 PGSC0003DMG402007810 PGSC0003DMG400034954 PGSC0003DMG400018747 PGSC0003DMG400012393 PGSC0003DMG400015724 PGSC0003DMG400027763 PGSC0003DMG400028637 PGSC0003DMG400025927 PGSC0003DMG400001764 PGSC0003DMG400040602 PGSC0003DMG400006620 PGSC0003DMG400025839 PGSC0003DMG400025577 PGSC0003DMG400001063 PGSC0003DMG400037319 PGSC0003DMG400042974 PGSC0003DMG400045817 PGSC0003DMG400026476 PGSC0003DMG400040269 PGSC0003DMG400015930 PGSC0003DMG400000728 PGSC0003DMG400019609 PGSC0003DMG400005670
PGSC0003DMG400000326 PGSC0003DMG400045029 PGSC0003DMG400040576 PGSC0003DMG400035120 PGSC0003DMG400030426 PGSC0003DMG400039322 PGSC0003DMG400045434 PGSC0003DMG400015736 PGSC0003DMG400001822 PGSC0003DMG400039230 PGSC0003DMG400018988 PGSC0003DMG400034368 PGSC0003DMG402000790 PGSC0003DMG400001128 PGSC0003DMG400024945 PGSC0003DMG400045421 PGSC0003DMG400014175 PGSC0003DMG400037905 PGSC0003DMG400046513 PGSC0003DMG400034514 PGSC0003DMG400042114 PGSC0003DMG400035246 PGSC0003DMG400008634 PGSC0003DMG400011000 PGSC0003DMG400011088
PGSC0003DMG400012405 PGSC0003DMG400043279 PGSC0003DMG400035308 PGSC0003DMG400029845 PGSC0003DMG400043229 PGSC0003DMG400002752 PGSC0003DMG400041059 PGSC0003DMG400006594 PGSC0003DMG400039436 PGSC0003DMG400043424 PGSC0003DMG402000528 PGSC0003DMG400034918 PGSC0003DMG402020715 PGSC0003DMG400044126 PGSC0003DMG400026238 PGSC0003DMG401026992 PGSC0003DMG400042981 PGSC0003DMG400020829 PGSC0003DMG400001528 PGSC0003DMG400034812 PGSC0003DMG400006263 PGSC0003DMG400024550 PGSC0003DMG400045677 PGSC0003DMG400042558 PGSC0003DMG400005659
PGSC0003DMG400042160 PGSC0003DMG400039481 PGSC0003DMG403004568 PGSC0003DMG400016200 PGSC0003DMG400002243 PGSC0003DMG400008591 PGSC0003DMG400029194 PGSC0003DMG400029401 PGSC0003DMG400023803 PGSC0003DMG400006435 PGSC0003DMG400017543 PGSC0003DMG400007843 PGSC0003DMG400005757 PGSC0003DMG400042939 PGSC0003DMG401002721 PGSC0003DMG400046169 PGSC0003DMG400041616 PGSC0003DMG400044846 PGSC0003DMG400005269 PGSC0003DMG400024933 PGSC0003DMG400005432 PGSC0003DMG400012687 PGSC0003DMG400040378 PGSC0003DMG400009097 PGSC0003DMG400041221
PGSC0003DMG401004281 PGSC0003DMG400025259 PGSC0003DMG400020565 PGSC0003DMG400031150 PGSC0003DMG400039196 PGSC0003DMG400004721 PGSC0003DMG400018566 PGSC0003DMG400013269 PGSC0003DMG400010348 PGSC0003DMG400025894 PGSC0003DMG400004662 PGSC0003DMG400039611 PGSC0003DMG400008507 PGSC0003DMG400009191 PGSC0003DMG400044482 PGSC0003DMG400025199 PGSC0003DMG400016313 PGSC0003DMG401025788 PGSC0003DMG400001811 PGSC0003DMG400038728 PGSC0003DMG400044848 PGSC0003DMG400039254 PGSC0003DMG402001159 PGSC0003DMG400038931 PGSC0003DMG400002723
PGSC0003DMG400019871 PGSC0003DMG400041523 PGSC0003DMG400045879 PGSC0003DMG400016467 PGSC0003DMG400041001 PGSC0003DMG400042143 PGSC0003DMG400023144 PGSC0003DMG400006485 PGSC0003DMG400021743 PGSC0003DMG400017467 PGSC0003DMG400029754 PGSC0003DMG400046250 PGSC0003DMG400044137 PGSC0003DMG400046448 PGSC0003DMG400004986 PGSC0003DMG400044600 PGSC0003DMG400023638 PGSC0003DMG400017354 PGSC0003DMG400035665 PGSC0003DMG400041135 PGSC0003DMG400012851 PGSC0003DMG400019998 PGSC0003DMG400044105 PGSC0003DMG400012740 PGSC0003DMG400028502
PGSC0003DMG400021912 PGSC0003DMG400009656 PGSC0003DMG400008411 PGSC0003DMG400036116 PGSC0003DMG400000550 PGSC0003DMG400038893 PGSC0003DMG402024163 PGSC0003DMG400020140 PGSC0003DMG400010179 PGSC0003DMG400005677 PGSC0003DMG400020804 PGSC0003DMG400046818 PGSC0003DMG400030707 PGSC0003DMG400037447 PGSC0003DMG400018182 PGSC0003DMG400043046 PGSC0003DMG400005854 NAC2 PGSC0003DMG400035656 PGSC0003DMG401026585 PGSC0003DMG400002149 PGSC0003DMG400044835 PGSC0003DMG400003309 PGSC0003DMG400006378 PGSC0003DMG400019581
PGSC0003DMG400038253 PGSC0003DMG400042716 PGSC0003DMG401024480 PGSC0003DMG400000247 PGSC0003DMG400013851 PGSC0003DMG400035431 PGSC0003DMG400044077 PGSC0003DMG400018655 PGSC0003DMG400001082 PGSC0003DMG400046789 PGSC0003DMG400022915 PGSC0003DMG400023366 PGSC0003DMG400009995 PGSC0003DMG401005999 PGSC0003DMG400011114 PGSC0003DMG400000873 PGSC0003DMG400004538 PGSC0003DMG401026034 PGSC0003DMG400035241 PGSC0003DMG400024980 PGSC0003DMG400000167 PGSC0003DMG400036233 PGSC0003DMG400025384 PGSC0003DMG400000202 PGSC0003DMG400002389
PGSC0003DMG400037704 PGSC0003DMG400037225 PGSC0003DMG400016932 PGSC0003DMG400034463 PGSC0003DMG400006362 PGSC0003DMG400028579 PGSC0003DMG400004275 PGSC0003DMG400008449 PGSC0003DMG400018784 PGSC0003DMG400017957 PGSC0003DMG400020760 PGSC0003DMG401002349 PGSC0003DMG400021189 PGSC0003DMG400029895 PGSC0003DMG400015280 PGSC0003DMG400006438 PGSC0003DMG400029273 PGSC0003DMG400026717 PGSC0003DMG400012257 PGSC0003DMG400035894 PGSC0003DMG400002125 PGSC0003DMG400034500 PGSC0003DMG400045134 PGSC0003DMG400008659 PGSC0003DMG400035853
